# ONIVA01G48030 targets (part 1 of 7)

Organism: Oryza nivara
Source: PlantRegMap
Method: promoter scan with the factor's binding motif, no further support

Genes with the motif in their promoter (14218):
ONIVA08G23620, ONIVA03G37810, ONIVA08G02610, ONIVA04G09170, ONIVA01G15200, ONIVA12G10560, ONIVA11G14480, ONIVA12G04160, ONIVA09G03710, ONIVA06G00740, ONIVA03G42540, ONIVA08G16860, ONIVA06G27270, ONIVA01G11850, ONIVA03G40890, ONIVA11G14420, ONIVA04G07660, ONIVA12G01220, ONIVA12G09540, ONIVA03G30720, ONIVA12G16570, ONIVA01G09470, ONIVA03G43010, ONIVA07G09400, ONIVA01G18290,
ONIVA10G11830, ONIVA01G18890, ONIVA02G06750, ONIVA06G08660, ONIVA01G46450, ONIVA02G36940, ONIVA11G15730, ONIVA01G10940, ONIVA08G09260, ONIVA07G00920, ONIVA11G22190, ONIVA03G18180, ONIVA08G13040, ONIVA09G12760, ONIVA07G01390, ONIVA04G10110, ONIVA11G12400, ONIVA08G19370, ONIVA03G09460, ONIVA01G21450, ONIVA12G02420, ONIVA02G02750, ONIVA03G12590, ONIVA05G02950, ONIVA03G38060,
ONIVA03G26380, ONIVA03G23720, ONIVA08G02900, ONIVA05G00120, ONIVA07G08410, ONIVA11G21300, ONIVA06G11780, ONIVA01G18160, ONIVA01G27150, ONIVA04G23830, ONIVA02G24830, ONIVA02G24320, ONIVA01G21460, ONIVA03G04770, ONIVA01G08820, ONIVA07G25210, ONIVA02G01860, ONIVA03G07920, EPlONIG00000001349, ONIVA08G14110, ONIVA01G32140, ONIVA02G03020, ONIVA02G25450, ONIVA06G20280, ONIVA07G21920,
ONIVA02G14050, ONIVA11G03040, ONIVA11G10760, ONIVA04G02730, ONIVA02G22370, ONIVA05G17760, EPlONIG00000000282, ONIVA08G12130, ONIVA05G01180, ONIVA10G00260, ONIVA04G14320, ONIVA01G23730, ONIVA03G11820, ONIVA02G02460, ONIVA01G11400, ONIVA12G12420, ONIVA03G12920, ONIVA06G16160, ONIVA05G02230, ONIVA06G21010, ONIVA05G04600, ONIVA04G05050, ONIVA05G26560, ONIVA02G33300, ONIVA06G19210,
ONIVA10G11900, ONIVA01G50890, ONIVA01G44660, ONIVA11G19280, ONIVA09G12450, ONIVA06G27080, EPlONIG00000001683, ONIVA11G21240, ONIVA02G24250, ONIVA09G15580, ONIVA08G01690, ONIVA06G04640, EPlONIG00000001841, ONIVA11G19710, ONIVA11G08840, ONIVA12G16190, ONIVA01G34650, EPlONIG00000000766, ONIVA08G22430, ONIVA01G23910, ONIVA02G05070, ONIVA06G16620, ONIVA08G21950, ONIVA10G02330, ONIVA07G05960,
ONIVA10G02610, ONIVA10G22040, ONIVA06G26070, ONIVA02G10100, ONIVA01G07270, ONIVA05G00150, ONIVA05G15270, ONIVA11G08950, ONIVA08G03600, ONIVA04G12160, ONIVA09G11060, ONIVA06G26450, ONIVA08G20060, ONIVA12G04610, ONIVA09G07410, ONIVA02G15210, ONIVA02G02490, ONIVA01G06420, ONIVA10G05770, ONIVA01G39920, ONIVA08G08170, ONIVA01G39730, ONIVA03G02060, ONIVA07G17860, ONIVA05G17690,
ONIVA05G15130, ONIVA02G20220, ONIVA03G11070, ONIVA04G22030, ONIVA02G41070, ONIVA10G11790, ONIVA03G25890, ONIVA02G01730, ONIVA06G03290, ONIVA03G25770, ONIVA06G12230, ONIVA08G13050, ONIVA02G05640, ONIVA09G05580, ONIVA10G08480, ONIVA04G23060, ONIVA01G49130, ONIVA02G38550, ONIVA04G22970, ONIVA06G28230, ONIVA03G42630, ONIVA04G21740, ONIVA10G19400, ONIVA05G02630, ONIVA08G02460,
ONIVA04G16770, ONIVA06G21660, ONIVA03G02630, ONIVA02G11340, ONIVA09G18940, ONIVA07G17580, ONIVA02G33120, ONIVA11G02670, ONIVA03G08260, ONIVA03G19510, ONIVA03G27560, ONIVA08G16420, ONIVA04G27480, ONIVA11G16480, ONIVA05G02920, ONIVA05G20990, ONIVA03G34740, ONIVA04G17080, ONIVA10G00120, ONIVA11G05420, ONIVA02G26240, ONIVA10G06390, ONIVA11G16550, ONIVA08G09690, ONIVA11G12090,
ONIVA05G03660, ONIVA03G36150, ONIVA01G05600, ONIVA04G11610, ONIVA01G24390, ONIVA07G17420, ONIVA01G05440, ONIVA10G10230, EPlONIG00000000698, ONIVA06G29020, ONIVA07G25960, ONIVA05G08920, ONIVA01G36740, ONIVA01G37320, ONIVA05G26610, ONIVA04G19480, ONIVA02G39950, ONIVA05G12420, ONIVA05G08410, ONIVA12G10910, ONIVA01G07180, ONIVA09G18720, ONIVA08G10310, ONIVA12G11250, ONIVA03G34510,
ONIVA04G24110, ONIVA05G26860, ONIVA06G07320, ONIVA06G27170, ONIVA01G01650, ONIVA01G11470, ONIVA03G14890, ONIVA02G22980, ONIVA04G17090, ONIVA02G39900, ONIVA01G18960, ONIVA05G26180, ONIVA05G23470, ONIVA02G40360, ONIVA02G06040, ONIVA05G11310, ONIVA06G09620, ONIVA04G15470, ONIVA01G12930, ONIVA08G11020, ONIVA09G06380, ONIVA04G12650, ONIVA04G04740, ONIVA04G00770, ONIVA11G01890,
ONIVA04G27910, ONIVA03G18350, ONIVA07G13150, ONIVA03G16890, ONIVA03G22090, ONIVA12G12800, ONIVA05G04430, ONIVA02G40370, ONIVA01G04120, ONIVA10G02980, ONIVA06G21750, ONIVA02G09150, ONIVA12G00940, ONIVA04G16400, ONIVA06G12660, ONIVA03G26700, ONIVA09G12340, ONIVA11G17500, ONIVA03G38020, ONIVA07G11740, ONIVA11G11600, ONIVA10G08880, ONIVA01G17710, ONIVA03G07950, ONIVA07G22490,
ONIVA03G39810, ONIVA01G18990, ONIVA04G17150, ONIVA02G14560, ONIVA05G13310, ONIVA09G05390, ONIVA03G23430, ONIVA08G10270, ONIVA04G05290, ONIVA10G00020, ONIVA06G13760, ONIVA10G06060, ONIVA02G32650, ONIVA03G42360, ONIVA01G07000, ONIVA11G21410, ONIVA02G12480, ONIVA01G04750, ONIVA12G15300, ONIVA07G00470, ONIVA03G42940, ONIVA02G36770, ONIVA05G19520, ONIVA03G20860, ONIVA04G06710,
ONIVA03G20990, ONIVA06G24080, ONIVA09G15100, ONIVA01G15660, EPlONIG00000001500, ONIVA11G02950, ONIVA12G00260, ONIVA01G37210, ONIVA06G03050, ONIVA06G26570, ONIVA03G10150, ONIVA01G11670, ONIVA03G40710, ONIVA10G07530, ONIVA11G16580, ONIVA02G39830, ONIVA09G17270, ONIVA03G13190, ONIVA05G04750, ONIVA01G27860, ONIVA01G29620, ONIVA02G29610, ONIVA01G50940, ONIVA05G15050, ONIVA06G14900,
ONIVA03G43480, ONIVA04G27160, ONIVA04G08430, ONIVA05G26270, ONIVA11G16150, ONIVA01G29550, ONIVA01G28810, ONIVA05G05890, ONIVA03G40900, ONIVA02G22480, ONIVA06G23910, ONIVA01G20820, ONIVA01G26210, ONIVA04G02560, ONIVA04G05480, ONIVA01G02880, ONIVA02G38230, ONIVA02G06350, ONIVA05G17410, ONIVA07G14110, ONIVA05G28450, ONIVA03G12890, ONIVA11G04920, ONIVA01G21050, ONIVA06G16070,
ONIVA11G08080, ONIVA09G06840, ONIVA06G00060, ONIVA03G00020, ONIVA08G16950, ONIVA10G05980, ONIVA02G01930, ONIVA11G03780, ONIVA08G01950, ONIVA07G16030, ONIVA09G02450, ONIVA01G40440, ONIVA03G15870, ONIVA06G22210, ONIVA02G31660, ONIVA12G05400, ONIVA03G22420, ONIVA10G04800, ONIVA11G13930, ONIVA10G01910, ONIVA11G09140, ONIVA11G00160, ONIVA02G19970, ONIVA08G04660, ONIVA06G03180,
ONIVA10G19100, ONIVA10G03180, ONIVA11G17380, ONIVA03G33260, ONIVA11G07070, ONIVA07G01460, ONIVA04G09520, ONIVA01G08100, ONIVA10G12320, ONIVA09G11520, ONIVA08G18320, ONIVA10G09490, ONIVA09G16570, ONIVA06G18240, ONIVA01G05950, ONIVA06G10640, ONIVA07G24350, ONIVA04G08650, EPlONIG00000001405, ONIVA05G13630, ONIVA08G01510, ONIVA03G43150, ONIVA03G15640, ONIVA08G22870, ONIVA05G09200,
ONIVA07G26810, ONIVA02G00850, ONIVA03G17580, ONIVA09G01530, ONIVA02G19400, ONIVA02G11380, ONIVA04G15540, ONIVA06G28860, ONIVA03G37700, ONIVA07G02920, ONIVA04G18020, ONIVA09G07070, ONIVA10G01380, ONIVA05G19330, ONIVA07G23710, ONIVA02G08240, ONIVA08G15260, ONIVA07G03680, ONIVA05G00890, ONIVA02G10670, ONIVA08G22040, ONIVA11G00760, ONIVA03G24840, ONIVA03G14110, ONIVA02G28800,
ONIVA11G23130, ONIVA02G11630, ONIVA02G25350, ONIVA01G31160, ONIVA03G17650, ONIVA09G09640, ONIVA11G15550, ONIVA03G27030, ONIVA06G21760, ONIVA05G01710, ONIVA07G15220, ONIVA01G34510, ONIVA12G11990, ONIVA03G41080, ONIVA01G04290, ONIVA02G28570, ONIVA01G00390, ONIVA02G06460, ONIVA07G23880, ONIVA02G38060, ONIVA04G27450, ONIVA04G21800, ONIVA06G25210, ONIVA01G08630, ONIVA04G19190,
ONIVA04G02440, ONIVA01G51490, ONIVA08G11180, ONIVA04G08300, ONIVA01G08580, ONIVA09G01610, ONIVA03G30120, ONIVA06G24250, ONIVA10G01500, ONIVA01G11510, ONIVA06G29770, ONIVA05G09640, ONIVA10G07760, ONIVA12G13760, ONIVA03G15290, ONIVA07G11870, ONIVA01G35430, ONIVA05G21090, ONIVA04G21330, ONIVA01G19650, ONIVA12G16280, ONIVA02G38040, ONIVA08G24960, ONIVA09G08070, ONIVA03G25960,
ONIVA04G11560, ONIVA05G05450, ONIVA06G28970, ONIVA01G07250, ONIVA05G04050, ONIVA03G27950, ONIVA04G01250, ONIVA08G19220, ONIVA04G22770, ONIVA07G06780, ONIVA12G04080, ONIVA12G00450, ONIVA05G14660, ONIVA01G39690, ONIVA02G19640, ONIVA01G02630, ONIVA04G04490, ONIVA02G25630, ONIVA06G00170, ONIVA02G35170, ONIVA12G00510, ONIVA03G16940, ONIVA04G06520, ONIVA01G02400, ONIVA12G13780,
ONIVA02G26960, ONIVA04G17640, ONIVA03G42640, ONIVA05G20840, ONIVA07G10990, ONIVA08G16020, ONIVA07G21210, ONIVA05G25450, ONIVA01G11390, ONIVA05G08980, ONIVA07G02340, ONIVA03G01870, ONIVA07G02740, ONIVA06G11530, ONIVA02G31020, ONIVA06G08600, ONIVA07G13480, ONIVA07G23980, ONIVA07G18180, ONIVA05G13110, ONIVA05G13080, ONIVA11G07390, ONIVA05G24080, ONIVA08G02150, ONIVA12G10720,
ONIVA03G01140, ONIVA11G09400, ONIVA05G13090, ONIVA03G34530, ONIVA10G09740, ONIVA06G25010, ONIVA03G29580, ONIVA05G10030, ONIVA01G25800, ONIVA01G51770, ONIVA01G17090, ONIVA02G23080, ONIVA08G22610, ONIVA05G24290, ONIVA09G06790, ONIVA06G22720, ONIVA03G24040, ONIVA07G23930, ONIVA08G09020, ONIVA05G22000, ONIVA07G22930, ONIVA05G14620, ONIVA04G04230, ONIVA12G04370, ONIVA01G20660,
ONIVA06G02840, ONIVA03G21090, ONIVA10G21470, ONIVA07G08180, ONIVA10G12290, ONIVA03G15480, ONIVA07G18510, ONIVA02G34900, ONIVA11G06590, ONIVA02G21580, ONIVA07G15880, ONIVA03G07820, EPlONIG00000001321, ONIVA04G17230, ONIVA05G21940, ONIVA09G04150, ONIVA11G09100, ONIVA09G08790, ONIVA01G23530, ONIVA03G32680, ONIVA02G38330, ONIVA11G02770, ONIVA05G04760, ONIVA07G22650, ONIVA07G12700,
ONIVA05G08450, ONIVA02G01140, ONIVA10G13220, ONIVA05G19110, ONIVA02G19470, ONIVA11G20000, ONIVA11G11800, ONIVA02G40530, ONIVA03G12160, ONIVA04G23880, ONIVA07G09880, ONIVA06G04620, ONIVA01G11450, ONIVA09G17540, ONIVA04G23690, ONIVA07G07110, ONIVA10G10350, ONIVA05G23730, ONIVA08G22800, ONIVA03G26680, ONIVA11G21360, ONIVA06G25150, ONIVA05G16910, ONIVA01G46860, ONIVA03G31560,
ONIVA09G00380, ONIVA07G23140, ONIVA02G03530, ONIVA09G15950, ONIVA09G15350, ONIVA01G20510, ONIVA06G07350, ONIVA11G15770, ONIVA07G08060, ONIVA03G23670, ONIVA08G03700, ONIVA09G07170, ONIVA09G09620, ONIVA04G03750, ONIVA01G29420, ONIVA01G09730, ONIVA01G16710, ONIVA12G02700, ONIVA05G12580, ONIVA04G11590, ONIVA08G07430, ONIVA09G12360, ONIVA04G21230, ONIVA01G25640, ONIVA06G20050,
ONIVA06G21300, ONIVA07G02070, ONIVA05G06480, ONIVA10G16850, ONIVA11G07480, EPlONIG00000000797, ONIVA12G18980, ONIVA09G14080, ONIVA03G19200, ONIVA07G21470, ONIVA04G25830, ONIVA12G14200, ONIVA08G12410, ONIVA05G22240, ONIVA07G15140, ONIVA04G06200, ONIVA05G08050, ONIVA08G06960, ONIVA01G46930, ONIVA07G23810, ONIVA03G14410, ONIVA07G03750, ONIVA05G22890, ONIVA07G20050, ONIVA03G30040,
ONIVA03G41220, ONIVA02G08760, ONIVA06G01470, ONIVA04G09910, ONIVA05G05730, ONIVA08G10290, ONIVA03G35060, ONIVA03G32990, ONIVA09G11260, ONIVA05G08000, ONIVA01G43000, ONIVA01G40670, ONIVA02G08310, ONIVA06G21480, ONIVA03G43380, ONIVA01G12210, ONIVA07G21120, ONIVA10G03940, ONIVA03G41780, ONIVA08G02350, ONIVA03G32600, ONIVA12G14450, ONIVA03G40800, ONIVA06G05350, ONIVA04G25190,
ONIVA03G36210, ONIVA07G05420, ONIVA10G16830, ONIVA09G13810, ONIVA05G08170, ONIVA05G11580, ONIVA10G20990, ONIVA05G04870, ONIVA05G11330, ONIVA01G27210, ONIVA09G07440, ONIVA06G05380, ONIVA02G32430, ONIVA03G26120, ONIVA12G09110, ONIVA03G05280, ONIVA10G10220, ONIVA01G17050, ONIVA04G14460, ONIVA07G05170, ONIVA07G15890, ONIVA01G04040, ONIVA04G19840, ONIVA06G19110, ONIVA05G23180,
ONIVA11G17190, ONIVA02G21700, ONIVA07G10770, ONIVA01G11440, ONIVA07G01640, ONIVA08G17500, ONIVA07G06150, ONIVA12G05560, ONIVA03G22430, ONIVA03G13940, ONIVA02G33710, ONIVA05G07520, ONIVA05G23800, ONIVA02G31740, ONIVA04G24790, ONIVA09G05280, ONIVA08G08160, ONIVA07G24430, ONIVA01G30020, ONIVA07G15960, ONIVA04G21060, ONIVA08G02080, ONIVA08G10320, ONIVA04G20190, ONIVA05G20980,
ONIVA04G11680, ONIVA05G06500, ONIVA01G04460, ONIVA03G08730, ONIVA06G28240, ONIVA03G36780, ONIVA04G11220, ONIVA03G25530, ONIVA10G22070, ONIVA08G20000, ONIVA06G22600, ONIVA09G13330, ONIVA07G10350, ONIVA11G19360, ONIVA04G06010, ONIVA10G21070, ONIVA08G17990, ONIVA10G10070, ONIVA02G36260, ONIVA01G38030, ONIVA04G13180, ONIVA03G07530, ONIVA03G14970, ONIVA03G19720, ONIVA06G09920,
ONIVA03G03840, ONIVA04G10350, ONIVA08G14940, ONIVA01G15820, ONIVA11G18440, ONIVA02G31390, ONIVA05G02440, ONIVA01G08480, ONIVA08G06020, ONIVA05G12540, ONIVA02G20710, ONIVA01G20830, ONIVA06G02760, ONIVA02G05480, ONIVA06G25790, ONIVA04G17720, ONIVA01G05900, ONIVA01G52010, ONIVA07G02230, ONIVA12G13410, ONIVA02G34600, ONIVA08G09160, ONIVA02G05030, ONIVA02G30490, ONIVA01G21520,
ONIVA05G27680, ONIVA05G10580, ONIVA05G16400, ONIVA02G06340, ONIVA03G40580, ONIVA08G15380, ONIVA11G18030, ONIVA03G34270, ONIVA07G23260, ONIVA03G05850, ONIVA06G19680, ONIVA05G02570, ONIVA08G10430, ONIVA08G10950, ONIVA03G42030, ONIVA05G18740, ONIVA03G23140, ONIVA08G14780, ONIVA06G08580, ONIVA04G24940, ONIVA02G31230, ONIVA08G03270, ONIVA03G24150, ONIVA07G24700, ONIVA02G13700,
ONIVA01G08860, ONIVA11G08460, ONIVA11G16330, ONIVA12G09160, ONIVA03G19870, ONIVA03G12100, ONIVA02G14290, ONIVA02G03320, ONIVA02G16250, ONIVA06G18320, ONIVA08G22210, EPlONIG00000001529, ONIVA07G01820, ONIVA04G09580, ONIVA03G39990, ONIVA11G20520, ONIVA01G30870, ONIVA02G12040, ONIVA09G05570, ONIVA02G13760, ONIVA05G23100, ONIVA03G22050, ONIVA05G24650, ONIVA06G23010, ONIVA03G38000,
ONIVA12G10890, ONIVA01G22640, ONIVA04G15030, ONIVA03G18960, ONIVA12G10770, ONIVA01G30070, ONIVA02G24970, ONIVA08G00220, ONIVA05G01110, ONIVA09G01070, ONIVA09G17210, ONIVA02G28250, ONIVA03G08570, ONIVA09G10950, ONIVA01G36180, ONIVA01G12110, ONIVA07G09940, ONIVA01G05520, ONIVA04G25520, ONIVA02G17040, ONIVA01G13080, ONIVA05G18460, ONIVA02G05840, ONIVA03G30990, ONIVA08G02020,
ONIVA03G11490, ONIVA08G13840, ONIVA01G22190, ONIVA03G34040, ONIVA07G27010, ONIVA02G17660, ONIVA03G07590, ONIVA12G06270, ONIVA07G10750, ONIVA10G11840, ONIVA11G09890, ONIVA03G14710, ONIVA03G41820, ONIVA06G25930, ONIVA10G16970, ONIVA07G19890, ONIVA01G51560, ONIVA12G08800, ONIVA06G08040, ONIVA01G21230, ONIVA02G31720, ONIVA06G29500, ONIVA01G37090, ONIVA07G09930, ONIVA06G24740,
ONIVA10G10840, ONIVA06G27450, ONIVA01G50610, ONIVA01G19910, ONIVA09G18480, ONIVA04G08910, ONIVA01G21650, ONIVA10G17150, ONIVA01G27840, ONIVA08G23800, ONIVA05G22340, ONIVA03G32870, ONIVA02G13690, ONIVA01G03670, ONIVA08G16730, ONIVA06G25440, ONIVA04G08790, ONIVA10G02820, ONIVA03G32630, EPlONIG00000000329, ONIVA01G22420, ONIVA02G35270, ONIVA02G03310, ONIVA03G18060, ONIVA01G06180,
ONIVA05G07660, ONIVA08G07010, ONIVA10G06520, ONIVA06G28850, ONIVA01G06030, ONIVA08G17440, ONIVA02G35920, ONIVA05G04210, ONIVA01G31600, ONIVA08G11780, ONIVA10G13830, ONIVA06G27680, ONIVA01G29790, ONIVA04G23980, ONIVA01G11710, ONIVA03G17960, ONIVA01G36430, ONIVA07G26650, EPlONIG00000000247, ONIVA07G15260, ONIVA06G12850, ONIVA01G23390, ONIVA03G17590, ONIVA07G24190, ONIVA12G10080,
ONIVA01G22930, ONIVA11G14010, ONIVA05G03890, ONIVA01G52050, ONIVA11G10610, ONIVA02G39870, ONIVA09G08450, ONIVA10G08320, ONIVA02G21350, ONIVA07G22240, ONIVA01G18680, ONIVA11G16070, ONIVA01G05650, ONIVA04G01780, ONIVA07G19620, ONIVA10G20570, ONIVA11G18340, ONIVA02G22170, ONIVA10G20500, ONIVA08G15950, ONIVA04G22740, ONIVA08G17190, ONIVA06G10480, ONIVA07G08610, ONIVA08G02050,
ONIVA11G18760, ONIVA08G02970, ONIVA05G18310, ONIVA04G03550, ONIVA06G31090, ONIVA12G08290, ONIVA04G04440, ONIVA08G22240, ONIVA06G24070, ONIVA07G04940, ONIVA01G02430, ONIVA09G00310, ONIVA01G44750, ONIVA05G24220, ONIVA06G02950, ONIVA01G43840, ONIVA02G03140, ONIVA01G30790, ONIVA02G09360, ONIVA08G20610, ONIVA12G07680, ONIVA03G34020, ONIVA03G03600, ONIVA02G24770, ONIVA03G40280,
ONIVA02G20460, ONIVA02G35080, ONIVA02G16400, ONIVA02G38930, ONIVA05G21750, ONIVA09G08840, ONIVA03G29390, ONIVA04G26720, ONIVA04G05330, ONIVA03G17310, ONIVA08G25130, ONIVA02G30520, ONIVA03G22540, ONIVA09G11830, ONIVA04G22260, ONIVA01G06350, ONIVA01G17280, ONIVA02G00940, ONIVA12G14730, ONIVA08G25910, ONIVA10G18040, ONIVA12G13720, ONIVA04G20820, ONIVA07G18390, ONIVA08G06900,
ONIVA12G08500, ONIVA05G13170, ONIVA02G22350, ONIVA01G16810, ONIVA07G22840, ONIVA04G24350, ONIVA03G14930, ONIVA12G06970, ONIVA02G17990, ONIVA01G13150, ONIVA12G12920, ONIVA02G05220, ONIVA02G28200, ONIVA01G11280, ONIVA07G11300, ONIVA12G18470, ONIVA09G16510, ONIVA08G05680, ONIVA01G23340, ONIVA02G18300, ONIVA04G18650, ONIVA01G02960, ONIVA05G28950, ONIVA02G33420, ONIVA11G07910,
ONIVA01G31990, ONIVA07G24780, ONIVA03G18880, ONIVA01G42380, ONIVA06G01620, ONIVA01G28800, ONIVA06G17100, ONIVA09G12490, ONIVA07G17520, ONIVA09G17770, ONIVA03G17020, ONIVA01G10690, ONIVA01G39100, ONIVA05G08150, ONIVA10G13190, ONIVA10G03610, ONIVA08G21630, ONIVA01G40900, ONIVA03G27580, ONIVA08G25790, ONIVA07G13880, ONIVA09G16770, ONIVA01G34660, ONIVA12G15730, ONIVA06G04430,
ONIVA10G05030, ONIVA05G15100, ONIVA10G14650, ONIVA08G15290, ONIVA02G06190, ONIVA08G22700, ONIVA01G07730, ONIVA03G34280, ONIVA01G08170, ONIVA05G20190, ONIVA03G17880, ONIVA04G15850, ONIVA05G27280, ONIVA05G16900, ONIVA01G37460, ONIVA07G10270, ONIVA05G02830, ONIVA08G07690, ONIVA01G47820, ONIVA05G17380, ONIVA05G01120, ONIVA01G39760, ONIVA07G03910, ONIVA04G09130, ONIVA10G14900,
ONIVA02G24120, ONIVA04G24780, ONIVA09G06250, ONIVA07G20220, ONIVA08G25810, ONIVA11G03820, ONIVA01G26390, ONIVA05G23580, ONIVA02G26630, ONIVA04G02000, ONIVA08G15170, ONIVA03G21530, ONIVA12G13100, ONIVA09G04580, ONIVA01G31290, ONIVA08G08690, ONIVA01G50680, ONIVA10G01250, ONIVA03G09250, ONIVA12G17290, ONIVA02G02720, ONIVA07G17990, ONIVA08G18580, ONIVA02G35070, ONIVA08G13490,
ONIVA03G41140, ONIVA07G00450, ONIVA01G29900, ONIVA02G16630, ONIVA01G22270, ONIVA01G45050, ONIVA07G26120, ONIVA10G06090, ONIVA02G21280, ONIVA03G37490, ONIVA01G33960, ONIVA06G07900, ONIVA02G39210, ONIVA03G43550, ONIVA09G08970, ONIVA03G42310, ONIVA10G19170, ONIVA07G11850, ONIVA12G01790, ONIVA01G08450, ONIVA02G10750, ONIVA08G03380, ONIVA01G04090, ONIVA12G17160, ONIVA02G01540,
ONIVA07G12820, ONIVA01G04830, ONIVA05G22860, ONIVA07G02260, ONIVA12G15230, ONIVA01G36630, ONIVA03G35940, ONIVA02G02230, ONIVA09G03500, ONIVA01G41480, ONIVA02G29220, ONIVA10G03390, ONIVA05G09070, ONIVA11G03500, ONIVA12G04360, ONIVA05G29370, ONIVA06G21650, ONIVA02G14030, ONIVA03G02430, ONIVA12G05410, ONIVA01G13380, ONIVA07G05570, ONIVA06G05630, ONIVA09G07290, ONIVA12G06780,
ONIVA05G04980, ONIVA03G32210, ONIVA03G10350, ONIVA12G00160, ONIVA02G33640, EPlONIG00000001072, ONIVA01G37230, ONIVA01G52040, ONIVA02G07780, ONIVA01G32270, ONIVA03G28860, ONIVA01G25910, ONIVA02G24180, ONIVA03G42090, ONIVA04G28180, ONIVA05G23420, ONIVA03G11600, ONIVA10G09310, ONIVA05G27720, ONIVA02G25120, ONIVA07G06770, ONIVA03G10960, ONIVA04G25130, ONIVA05G14010, ONIVA07G23870,
ONIVA02G26780, ONIVA07G03900, ONIVA09G02940, ONIVA10G07930, ONIVA03G37430, ONIVA06G04710, ONIVA10G16310, ONIVA09G07970, EPlONIG00000000221, ONIVA04G19130, ONIVA02G33610, ONIVA10G21060, ONIVA01G06950, ONIVA05G19400, ONIVA08G02470, ONIVA02G26910, ONIVA07G03940, ONIVA04G28020, ONIVA10G06270, ONIVA08G19080, ONIVA07G08020, ONIVA11G13470, ONIVA04G10520, ONIVA09G15660, ONIVA01G21700,
ONIVA05G28960, ONIVA02G20370, ONIVA04G10120, ONIVA08G09210, ONIVA07G26870, ONIVA04G18950, ONIVA03G17990, ONIVA09G15020, ONIVA08G21200, ONIVA04G23310, ONIVA02G18540, ONIVA05G28700, ONIVA01G06770, ONIVA05G01940, ONIVA02G08020, ONIVA05G18680, ONIVA02G08110, ONIVA02G09380, ONIVA06G20610, ONIVA04G29450, ONIVA04G16390, ONIVA06G27610, ONIVA02G08600, ONIVA06G13560, ONIVA08G01900,
ONIVA11G14280, ONIVA02G04240, ONIVA04G12380, ONIVA04G06880, ONIVA02G06120, ONIVA08G23200, ONIVA09G11580, ONIVA03G01640, ONIVA05G23590, ONIVA01G25990, ONIVA07G24970, ONIVA09G10130, ONIVA02G40900, ONIVA11G12490, ONIVA08G15700, ONIVA02G32030, ONIVA02G09810, ONIVA01G39460, ONIVA11G15830, ONIVA06G02860, ONIVA02G41330, ONIVA01G02510, ONIVA01G06370, ONIVA03G02670, ONIVA01G00980,
ONIVA05G03160, ONIVA06G14500, ONIVA04G28920, ONIVA06G04310, ONIVA05G24730, ONIVA05G19050, ONIVA10G21120, ONIVA12G08320, ONIVA04G29780, ONIVA02G22790, ONIVA02G22490, ONIVA06G24210, ONIVA01G02320, ONIVA03G40260, ONIVA07G08370, ONIVA05G26100, ONIVA12G12160, ONIVA03G13510, ONIVA05G12940, ONIVA05G21850, ONIVA06G12620, ONIVA08G16840, ONIVA08G22510, ONIVA04G00120, ONIVA06G15430,
ONIVA04G15830, ONIVA07G03650, ONIVA02G07300, ONIVA12G13560, ONIVA11G04030, ONIVA05G10340, ONIVA02G40800, ONIVA01G25190, ONIVA03G25040, ONIVA03G09300, ONIVA10G11760, ONIVA01G04490, ONIVA06G28820, ONIVA04G10780, ONIVA02G30690, ONIVA06G25090, ONIVA02G01020, ONIVA08G00770, ONIVA09G05830, ONIVA05G17230, ONIVA05G28970, ONIVA01G45540, ONIVA08G21560, ONIVA04G19540, ONIVA10G15330,
ONIVA03G31230, ONIVA05G08270, ONIVA05G22940, ONIVA06G09290, ONIVA04G20440, ONIVA04G05360, ONIVA02G37230, ONIVA09G05510, ONIVA05G29790, ONIVA01G28950, ONIVA02G14650, ONIVA05G20400, ONIVA06G24720, ONIVA03G15600, ONIVA03G36480, ONIVA08G17290, ONIVA05G25920, ONIVA03G41120, ONIVA05G12170, ONIVA03G28500, ONIVA01G29540, ONIVA03G15530, ONIVA03G12390, ONIVA07G25430, ONIVA01G10140,
ONIVA07G12340, ONIVA03G09540, ONIVA07G19960, ONIVA05G24010, ONIVA12G04330, ONIVA08G03340, ONIVA09G15030, ONIVA12G06320, ONIVA05G05460, ONIVA06G28960, ONIVA10G21010, ONIVA03G35340, ONIVA10G07270, ONIVA05G18510, ONIVA04G16900, ONIVA11G14260, ONIVA05G20710, ONIVA08G05580, ONIVA01G34370, ONIVA02G04660, ONIVA04G13110, ONIVA08G06930, ONIVA07G00990, ONIVA08G22660, ONIVA11G13140,
ONIVA07G00670, ONIVA06G11920, ONIVA12G01090, ONIVA03G15250, ONIVA04G06250, ONIVA11G05010, ONIVA11G03210, ONIVA02G37100, ONIVA10G17580, ONIVA07G14470, ONIVA08G22340, ONIVA04G03570, ONIVA01G52060, ONIVA11G02130, ONIVA05G22290, ONIVA06G28110, ONIVA03G35640, ONIVA06G30070, ONIVA09G01510, ONIVA01G00350, ONIVA02G02090, ONIVA01G11750, ONIVA01G37180, ONIVA05G23510, ONIVA12G07160,
ONIVA08G01160, ONIVA11G07890, ONIVA03G02940, ONIVA08G06640, ONIVA01G25390, ONIVA05G20180, ONIVA12G03810, EPlONIG00000001442, ONIVA03G15030, ONIVA05G08560, ONIVA06G21230, ONIVA08G01670, ONIVA07G10070, EPlONIG00000000551, ONIVA04G29270, ONIVA01G35320, ONIVA08G19760, ONIVA02G38820, ONIVA12G00400, ONIVA01G06230, ONIVA05G13570, ONIVA06G14730, ONIVA01G21940, ONIVA02G06090, ONIVA02G15490,
ONIVA01G11690, ONIVA12G14980, ONIVA04G09120, ONIVA03G38780, ONIVA12G14420, ONIVA08G13470, ONIVA03G14950, ONIVA12G17630, ONIVA07G20650, ONIVA09G09280, ONIVA02G08660, ONIVA01G03560, ONIVA10G06610, ONIVA04G11530, ONIVA01G03320, ONIVA09G10020, ONIVA01G10600, ONIVA08G13820, ONIVA05G16030, ONIVA02G35570, ONIVA05G14830, ONIVA04G26510, ONIVA06G04460, ONIVA11G04650, ONIVA06G04290,
ONIVA03G09110, ONIVA01G00630, ONIVA09G07270, ONIVA03G23990, ONIVA03G30890, ONIVA01G25710, ONIVA08G15460, ONIVA06G23100, ONIVA09G08520, ONIVA05G20650, ONIVA02G21180, ONIVA02G01490, ONIVA06G14560, ONIVA05G00720, ONIVA08G14400, ONIVA06G05160, ONIVA12G05610, ONIVA02G01800, ONIVA02G21310, ONIVA01G42130, ONIVA03G25650, ONIVA03G13570, ONIVA02G02470, ONIVA03G17670, ONIVA03G19670,
ONIVA01G51520, ONIVA06G11520, ONIVA01G47420, ONIVA07G16390, ONIVA01G44740, ONIVA01G17940, ONIVA12G02150, ONIVA07G25380, ONIVA12G03180, ONIVA01G11640, ONIVA01G04330, ONIVA05G01000, ONIVA01G34000, ONIVA03G42890, ONIVA10G16180, ONIVA06G28720, ONIVA01G25620, ONIVA01G13040, ONIVA05G15810, ONIVA02G18460, ONIVA09G15890, ONIVA07G24440, ONIVA01G39370, ONIVA09G00370, ONIVA07G22130,
ONIVA12G05680, ONIVA12G11230, ONIVA01G44310, ONIVA07G03670, ONIVA08G17130, ONIVA01G05570, ONIVA01G46780, ONIVA06G16260, ONIVA05G02820, ONIVA01G28690, EPlONIG00000000140, ONIVA02G08960, ONIVA09G14610, ONIVA05G28070, ONIVA07G25480, ONIVA03G01240, ONIVA07G13310, ONIVA04G29430, ONIVA03G40460, ONIVA09G09270, ONIVA06G10860, ONIVA03G03850, ONIVA06G29550, ONIVA08G19070, ONIVA08G06530,
ONIVA03G11510, ONIVA02G00320, ONIVA06G03660, ONIVA05G08460, ONIVA06G00030, ONIVA06G10550, ONIVA11G09270, ONIVA08G17160, ONIVA03G28250, ONIVA07G12850, ONIVA01G26130, ONIVA10G20740, ONIVA11G10550, ONIVA02G38170, ONIVA07G22220, ONIVA07G13350, ONIVA01G27690, ONIVA02G31790, ONIVA02G28460, ONIVA07G25780, ONIVA11G05750, ONIVA07G01880, ONIVA10G07940, ONIVA09G05290, ONIVA04G11820,
ONIVA02G16890, ONIVA05G01640, ONIVA10G03980, ONIVA08G04670, ONIVA02G11960, ONIVA12G16160, ONIVA12G07170, ONIVA08G20090, ONIVA02G16790, ONIVA02G00390, ONIVA08G21710, ONIVA08G07410, ONIVA08G12520, ONIVA06G11170, ONIVA01G27230, ONIVA10G07770, ONIVA11G03760, ONIVA01G51720, ONIVA09G04130, ONIVA07G20160, ONIVA06G31320, ONIVA05G25830, ONIVA02G07380, ONIVA07G17800, ONIVA05G00050,
ONIVA06G28640, ONIVA01G03640, ONIVA01G43340, ONIVA03G25130, ONIVA10G13380, ONIVA09G14820, ONIVA04G25510, ONIVA05G18420, ONIVA03G41420, ONIVA03G24060, ONIVA06G09540, ONIVA06G18650, ONIVA08G01870, ONIVA09G18360, ONIVA08G00320, ONIVA04G09240, ONIVA02G17290, ONIVA06G30830, ONIVA11G18980, ONIVA10G13370, ONIVA08G17320, ONIVA04G12750, ONIVA07G24010, ONIVA02G16360, ONIVA02G34430,
ONIVA02G15120, ONIVA06G16730, ONIVA06G10520, ONIVA02G27210, ONIVA05G17370, ONIVA01G48860, ONIVA07G07070, ONIVA05G07830, ONIVA12G12820, ONIVA03G30850, ONIVA04G24360, ONIVA05G23780, ONIVA03G43650, ONIVA02G15600, ONIVA08G02230, ONIVA07G08560, ONIVA03G41130, ONIVA07G07190, ONIVA03G17710, ONIVA11G05520, ONIVA12G00280, ONIVA01G51740, ONIVA02G13280, ONIVA03G40620, ONIVA03G21280,
ONIVA04G26040, ONIVA10G02030, ONIVA03G04560, ONIVA02G24060, ONIVA10G22000, ONIVA09G07030, ONIVA06G21800, ONIVA09G06580, ONIVA02G28180, ONIVA04G22290, ONIVA12G09980, ONIVA08G04180, ONIVA06G08440, ONIVA10G15190, ONIVA03G22010, ONIVA06G21710, ONIVA06G01680, ONIVA11G01250, ONIVA08G17590, EPlONIG00000001583, ONIVA09G07910, ONIVA05G08880, ONIVA06G02320, ONIVA04G15620, ONIVA03G03870,
ONIVA11G17060, ONIVA10G09240, ONIVA12G18340, ONIVA01G29440, ONIVA04G04080, ONIVA09G09560, ONIVA05G00330, ONIVA12G13870, ONIVA09G03080, ONIVA01G25870, ONIVA04G12600, ONIVA04G09290, ONIVA03G42670, ONIVA11G20720, ONIVA02G38400, ONIVA03G33620, ONIVA01G00890, ONIVA02G09620, ONIVA04G00240, ONIVA09G13960, ONIVA04G11570, ONIVA07G00660, ONIVA11G13880, ONIVA06G31210, ONIVA01G37890,
ONIVA01G09640, ONIVA04G25910, ONIVA04G13170, ONIVA12G06740, ONIVA04G18900, ONIVA01G36690, ONIVA03G04050, ONIVA02G25690, ONIVA02G27060, ONIVA03G29610, ONIVA02G22280, ONIVA12G09500, ONIVA12G08610, ONIVA10G14350, ONIVA03G07780, ONIVA09G20330, ONIVA10G13790, ONIVA11G18330, ONIVA05G14940, ONIVA02G30890, ONIVA06G24650, ONIVA04G03400, ONIVA08G18430, ONIVA11G07940, ONIVA07G01670,
ONIVA05G16970, ONIVA03G42320, ONIVA01G29430, ONIVA06G23220, ONIVA02G37360, ONIVA01G05630, ONIVA01G42110, ONIVA01G31760, ONIVA07G26400, ONIVA01G15230, ONIVA11G22120, ONIVA03G23420, ONIVA02G03030, ONIVA01G50460, ONIVA10G10820, ONIVA06G26920, ONIVA09G18900, ONIVA01G41180, ONIVA08G10440, ONIVA10G12600, ONIVA02G40870, ONIVA02G07490, ONIVA01G51230, ONIVA05G18220, ONIVA03G02310,
ONIVA01G03940, ONIVA07G05230, ONIVA01G52000, ONIVA02G17820, ONIVA04G27490, ONIVA01G48550, ONIVA07G05310, ONIVA01G40480, ONIVA01G28030, ONIVA07G18970, ONIVA12G13890, EPlONIG00000000807, ONIVA02G26230, ONIVA01G44560, ONIVA02G05280, ONIVA04G08090, ONIVA11G06160, ONIVA02G03190, ONIVA04G17210, ONIVA01G25890, ONIVA05G06720, ONIVA08G26960, ONIVA05G15640, ONIVA02G13920, ONIVA11G15170,
ONIVA03G34150, ONIVA08G02550, ONIVA05G21900, ONIVA04G12620, ONIVA01G01690, ONIVA11G17830, ONIVA01G13060, ONIVA12G15400, ONIVA03G03680, ONIVA02G15520, ONIVA04G14640, ONIVA11G03930, EPlONIG00000000989, ONIVA11G07450, ONIVA10G17920, ONIVA05G22830, ONIVA10G06000, ONIVA09G16660, ONIVA04G18030, ONIVA08G09380, ONIVA07G19580, ONIVA04G15930, ONIVA08G22030, ONIVA08G25480, ONIVA12G06470,
ONIVA04G19370, ONIVA06G08100, ONIVA02G07110, ONIVA04G25150, ONIVA05G25550, ONIVA02G41210, ONIVA02G03580, ONIVA08G05240, ONIVA01G29750, ONIVA03G00010, ONIVA08G01570, ONIVA01G12020, ONIVA03G10250, ONIVA03G31700, ONIVA12G14350, ONIVA04G17960, ONIVA02G00350, ONIVA05G03870, ONIVA04G08490, ONIVA09G00560, ONIVA01G18090, ONIVA10G14600, ONIVA12G04350, ONIVA07G05070, ONIVA08G03720,
ONIVA01G46630, ONIVA06G12720, ONIVA03G43760, ONIVA01G04160, ONIVA02G00710, ONIVA05G03440, ONIVA09G02280, ONIVA07G05330, ONIVA01G42900, ONIVA06G17940, ONIVA02G10810, ONIVA05G20890, ONIVA08G19880, ONIVA04G27730, ONIVA11G00150, ONIVA12G12150, ONIVA01G01590, ONIVA11G01370, ONIVA03G32540, ONIVA04G16180, ONIVA11G02180, EPlONIG00000001932, ONIVA01G03350, ONIVA10G17320, ONIVA08G24610,
ONIVA11G15680, ONIVA01G05920, ONIVA05G27750, ONIVA06G26100, ONIVA06G31410, ONIVA06G08130, ONIVA12G00070, ONIVA07G02550, ONIVA06G27280, ONIVA10G08110, ONIVA10G07490, ONIVA04G03180, ONIVA06G01410, ONIVA01G47750, ONIVA01G35100, ONIVA11G06800, ONIVA05G03240, ONIVA03G11910, ONIVA03G26050, ONIVA02G12260, ONIVA03G32940, ONIVA02G00270, ONIVA04G09940, ONIVA01G23440, ONIVA12G07980,
ONIVA02G38870, ONIVA02G32670, ONIVA01G24180, ONIVA08G21480, ONIVA02G11940, ONIVA09G03780, EPlONIG00000001144, ONIVA07G03160, ONIVA06G26360, ONIVA09G00080, ONIVA02G25170, ONIVA03G13250, ONIVA07G04800, ONIVA07G21880, ONIVA06G30930, ONIVA05G27590, ONIVA03G15120, ONIVA05G13160, ONIVA04G11620, ONIVA12G02860, ONIVA03G07410, ONIVA04G02120, ONIVA01G16600, ONIVA04G13390, ONIVA08G03250,
ONIVA07G17320, ONIVA01G42770, ONIVA03G26300, ONIVA12G07690, ONIVA10G20010, ONIVA06G02880, ONIVA01G15340, ONIVA10G02550, ONIVA04G19960, ONIVA12G05030, ONIVA02G16030, ONIVA01G00620, ONIVA04G10170, ONIVA04G14670, ONIVA02G29700, ONIVA03G43320, ONIVA07G03320, ONIVA09G17090, ONIVA11G10910, ONIVA03G06500, ONIVA01G12840, ONIVA11G03830, ONIVA11G22590, ONIVA12G06800, ONIVA05G11990,
ONIVA04G05540, ONIVA06G02770, ONIVA04G11340, ONIVA06G15310, ONIVA09G19560, ONIVA01G13510, ONIVA04G24890, ONIVA02G11880, ONIVA03G01070, ONIVA05G08690, ONIVA04G10260, ONIVA03G41150, ONIVA03G05220, EPlONIG00000001731, ONIVA05G02720, ONIVA05G14840, ONIVA03G05370, ONIVA08G03180, ONIVA02G13190, ONIVA03G15140, ONIVA01G39750, ONIVA02G30670, ONIVA06G15120, ONIVA02G23750, ONIVA02G20920,
ONIVA12G10000, ONIVA04G01880, ONIVA03G26090, ONIVA03G42620, ONIVA12G09400, ONIVA02G32370, ONIVA03G06830, ONIVA08G24460, ONIVA01G16910, ONIVA01G39990, ONIVA02G03900, ONIVA11G12270, ONIVA03G33070, ONIVA02G40970, ONIVA02G34410, ONIVA03G15660, ONIVA02G23670, ONIVA03G07910, ONIVA04G20240, ONIVA08G19580, ONIVA06G08380, ONIVA10G08860, ONIVA06G22170, ONIVA08G05360, ONIVA04G08580,
ONIVA07G15640, ONIVA01G03850, ONIVA10G12860, ONIVA01G50020, ONIVA01G37740, ONIVA02G26620, ONIVA05G10380, ONIVA12G17980, ONIVA01G07520, ONIVA09G13590, ONIVA06G21690, ONIVA02G34610, ONIVA01G04560, EPlONIG00000001830, ONIVA04G14280, ONIVA11G05990, ONIVA03G06110, ONIVA02G20410, ONIVA06G22110, ONIVA08G12010, ONIVA03G43350, ONIVA02G36100, ONIVA04G14840, ONIVA07G03210, ONIVA09G00720,
ONIVA10G14850, ONIVA07G02710, ONIVA05G15690, ONIVA04G23960, ONIVA08G02980, ONIVA06G12870, ONIVA12G09020, ONIVA01G03130, ONIVA12G16640, ONIVA09G02210, ONIVA04G08630, ONIVA08G26230, ONIVA07G02220, ONIVA10G22130, ONIVA01G50440, ONIVA07G09550, ONIVA04G21350, ONIVA01G40690, ONIVA11G03570, ONIVA05G01040, ONIVA05G07850, ONIVA06G12950, ONIVA05G13360, ONIVA07G26130, ONIVA05G00350,
ONIVA07G16240, ONIVA04G09790, ONIVA03G01770, ONIVA03G18080, ONIVA09G16680, ONIVA06G06010, ONIVA03G14590, EPlONIG00000000696, ONIVA10G09130, ONIVA05G25870, ONIVA04G17540, ONIVA08G16780, ONIVA07G06400, EPlONIG00000001232, ONIVA03G01930, ONIVA12G17250, ONIVA11G13000, ONIVA04G15510, ONIVA06G13570, ONIVA03G40570, ONIVA02G17330, ONIVA05G21660, ONIVA08G04120, ONIVA07G02790, ONIVA08G06230,
ONIVA02G20630, ONIVA01G10530, ONIVA08G12530, ONIVA04G25020, ONIVA06G30770, ONIVA07G17400, ONIVA06G25990, ONIVA03G24140, ONIVA02G11930, ONIVA06G29760, ONIVA05G04140, ONIVA05G05510, ONIVA05G25090, ONIVA06G29450, ONIVA10G02240, ONIVA06G05410, ONIVA01G49650, ONIVA03G06000, ONIVA04G00010, ONIVA12G00460, ONIVA01G35660, ONIVA07G21990, ONIVA06G06130, ONIVA12G10690, ONIVA06G06720,
ONIVA01G09850, ONIVA08G26160, ONIVA08G24990, ONIVA10G02910, ONIVA04G24380, ONIVA01G33030, ONIVA04G14890, ONIVA01G16310, ONIVA05G15240, ONIVA11G03050, ONIVA04G18120, ONIVA11G21580, ONIVA01G23800, ONIVA10G04080, ONIVA02G14040, ONIVA01G41540, ONIVA04G17570, ONIVA09G07210, ONIVA08G02260, ONIVA02G08980, ONIVA01G48500, ONIVA02G28900, ONIVA11G17320, ONIVA08G09150, ONIVA01G21250
